A KEGG organism pathway
Organism: Sediminicoccus rosea (Prokaryotes > Bacteria > Alphaproteobacteria > Sediminicoccus)
Projected from a reference pathway through KEGG orthologs, so not all of it need apply to this organism.

Reaction sequence 1:
1) Acetyl-[acyl-carrier protein] + Malonyl-[acyl-carrier protein] => Acetoacetyl-[acp]. Acetyl-[acyl-carrier protein] + Malonyl-[acyl-carrier protein] <=> Acetoacetyl-[acp] + CO2 + Acyl-carrier protein (R04355, EC 2.3.1.179, 2.3.1.41). Catalysed by 3-oxoacyl-[acyl-carrier-protein] synthase I: LHU95_02540; 3-oxoacyl-[acyl-carrier-protein] synthase II: LHU95_12120, LHU95_12125, fabF (LHU95_19445).
2) Acetoacetyl-[acp] <=> (3R)-3-Hydroxybutanoyl-[acyl-carrier protein]. (3R)-3-Hydroxybutanoyl-[acyl-carrier protein] + NADP+ <=> Acetoacetyl-[acp] + NADPH + H+ (R04533, EC 1.1.1.100). Catalysed by 3-oxoacyl-[acyl-carrier protein] reductase: fabG (LHU95_02525), LHU95_03535, LHU95_05040, LHU95_07140, LHU95_10150, LHU95_10785, LHU95_14695, LHU95_21975, fabG (LHU95_23070).
3) (3R)-3-Hydroxybutanoyl-[acyl-carrier protein] <=> But-2-enoyl-[acyl-carrier protein]. (3R)-3-Hydroxybutanoyl-[acyl-carrier protein] <=> But-2-enoyl-[acyl-carrier protein] + H2O (R04428, EC 4.2.1.59). Catalysed by 3-hydroxyacyl-[acyl-carrier-protein] dehydratase: LHU95_12130, fabZ (LHU95_17260).
4) But-2-enoyl-[acyl-carrier protein] <=> Butyryl-[acp]. Butyryl-[acp] + NAD+ <=> But-2-enoyl-[acyl-carrier protein] + NADH + H+ (R04429, EC 1.3.1.9). Catalysed by enoyl-[acyl-carrier protein] reductase I: fabI (LHU95_07075), fabI (LHU95_13270); enoyl-[acyl-carrier protein] reductase II: LHU95_08950. Alternatively: Butyryl-[acp] + NADP+ <=> But-2-enoyl-[acyl-carrier protein] + NADPH + H+ (R04430, EC 1.3.1.10). Catalysed by enoyl-[acyl-carrier protein] reductase I: fabI.
5) Butyryl-[acp] + Malonyl-[acyl-carrier protein] => 3-Oxohexanoyl-[acp]. Butyryl-[acp] + Malonyl-[acyl-carrier protein] <=> 3-Oxohexanoyl-[acp] + CO2 + Acyl-carrier protein (R04952, EC 2.3.1.179, 2.3.1.41). Catalysed by 3-oxoacyl-[acyl-carrier-protein] synthase I: LHU95_02540; 3-oxoacyl-[acyl-carrier-protein] synthase II: LHU95_12120, LHU95_12125, fabF.
6) 3-Oxohexanoyl-[acp] <=> (3R)-3-Hydroxyhexanoyl-[acyl-carrier protein]. (3R)-3-Hydroxyhexanoyl-[acyl-carrier protein] + NADP+ <=> 3-Oxohexanoyl-[acp] + NADPH + H+ (R04953, EC 1.1.1.100). Catalysed by 3-oxoacyl-[acyl-carrier protein] reductase: fabG, LHU95_03535, LHU95_05040, LHU95_07140, LHU95_10150, LHU95_10785, LHU95_14695, LHU95_21975.
7) (3R)-3-Hydroxyhexanoyl-[acyl-carrier protein] <=> trans-Hex-2-enoyl-[acp]. (3R)-3-Hydroxyhexanoyl-[acyl-carrier protein] <=> trans-Hex-2-enoyl-[acp] + H2O (R04954, EC 4.2.1.59). Catalysed by 3-hydroxyacyl-[acyl-carrier-protein] dehydratase: LHU95_12130, fabZ.
8) trans-Hex-2-enoyl-[acp] <=> Hexanoyl-[acp]. Hexanoyl-[acp] + NAD+ <=> trans-Hex-2-enoyl-[acp] + NADH + H+ (R04955, EC 1.3.1.9). Catalysed by enoyl-[acyl-carrier protein] reductase I: fabI; enoyl-[acyl-carrier protein] reductase II: LHU95_08950. Alternatively: Hexanoyl-[acp] + NADP+ <=> trans-Hex-2-enoyl-[acp] + NADPH + H+ (R04956, EC 1.3.1.10). Catalysed by enoyl-[acyl-carrier protein] reductase I: fabI.
9) Hexanoyl-[acp] + Malonyl-[acyl-carrier protein] => 3-Oxooctanoyl-[acp]. Hexanoyl-[acp] + Malonyl-[acyl-carrier protein] <=> 3-Oxooctanoyl-[acp] + CO2 + Acyl-carrier protein (R04957, EC 2.3.1.179, 2.3.1.41). Catalysed by 3-oxoacyl-[acyl-carrier-protein] synthase I: LHU95_02540; 3-oxoacyl-[acyl-carrier-protein] synthase II: LHU95_12120, LHU95_12125, fabF.
10) 3-Oxooctanoyl-[acp] <=> (3R)-3-Hydroxyoctanoyl-[acyl-carrier protein]. (3R)-3-Hydroxyoctanoyl-[acyl-carrier protein] + NADP+ <=> 3-Oxooctanoyl-[acp] + NADPH + H+ (R04536, EC 1.1.1.100). Catalysed by 3-oxoacyl-[acyl-carrier protein] reductase: fabG, LHU95_03535, LHU95_05040, LHU95_07140, LHU95_10150, LHU95_10785, LHU95_14695, LHU95_21975.
11) (3R)-3-Hydroxyoctanoyl-[acyl-carrier protein] <=> trans-Oct-2-enoyl-[acp]. (3R)-3-Hydroxyoctanoyl-[acyl-carrier protein] <=> trans-Oct-2-enoyl-[acp] + H2O (R04537, EC 4.2.1.59). Catalysed by 3-hydroxyacyl-[acyl-carrier-protein] dehydratase: LHU95_12130, fabZ.
12) trans-Oct-2-enoyl-[acp] <=> Octanoyl-[acp]. Octanoyl-[acp] + NAD+ <=> trans-Oct-2-enoyl-[acp] + NADH + H+ (R04958, EC 1.3.1.9). Catalysed by enoyl-[acyl-carrier protein] reductase I: fabI; enoyl-[acyl-carrier protein] reductase II: LHU95_08950. Alternatively: Octanoyl-[acp] + NADP+ <=> trans-Oct-2-enoyl-[acp] + NADPH + H+ (R04959, EC 1.3.1.10). Catalysed by enoyl-[acyl-carrier protein] reductase I: fabI.
13) Octanoyl-[acp] + Malonyl-[acyl-carrier protein] => 3-Oxodecanoyl-[acp]. Octanoyl-[acp] + Malonyl-[acyl-carrier protein] <=> 3-Oxodecanoyl-[acp] + CO2 + Acyl-carrier protein (R04960, EC 2.3.1.179, 2.3.1.41). Catalysed by 3-oxoacyl-[acyl-carrier-protein] synthase I: LHU95_02540; 3-oxoacyl-[acyl-carrier-protein] synthase II: LHU95_12120, LHU95_12125, fabF.
14) 3-Oxodecanoyl-[acp] <=> (3R)-3-Hydroxydecanoyl-[acyl-carrier protein]. (3R)-3-Hydroxydecanoyl-[acyl-carrier protein] + NADP+ <=> 3-Oxodecanoyl-[acp] + NADPH (R04534, EC 1.1.1.100). Catalysed by 3-oxoacyl-[acyl-carrier protein] reductase: fabG, LHU95_03535, LHU95_05040, LHU95_07140, LHU95_10150, LHU95_10785, LHU95_14695, LHU95_21975.
15) (3R)-3-Hydroxydecanoyl-[acyl-carrier protein] <=> trans-Dec-2-enoyl-[acp]. (3R)-3-Hydroxydecanoyl-[acyl-carrier protein] <=> trans-Dec-2-enoyl-[acp] + H2O (R04535, EC 4.2.1.59). Catalysed by 3-hydroxyacyl-[acyl-carrier-protein] dehydratase: LHU95_12130, fabZ.
16) trans-Dec-2-enoyl-[acp] <=> Decanoyl-[acp]. Decanoyl-[acp] + NAD+ <=> trans-Dec-2-enoyl-[acp] + NADH + H+ (R04961, EC 1.3.1.9). Catalysed by enoyl-[acyl-carrier protein] reductase I: fabI; enoyl-[acyl-carrier protein] reductase II: LHU95_08950. Alternatively: Decanoyl-[acp] + NADP+ <=> trans-Dec-2-enoyl-[acp] + NADPH + H+ (R04962, EC 1.3.1.10). Catalysed by enoyl-[acyl-carrier protein] reductase I: fabI.
17) Decanoyl-[acp] + Malonyl-[acyl-carrier protein] => 3-Oxododecanoyl-[acp]. Decanoyl-[acp] + Malonyl-[acyl-carrier protein] <=> 3-Oxododecanoyl-[acp] + CO2 + Acyl-carrier protein (R04963, EC 2.3.1.179, 2.3.1.41). Catalysed by 3-oxoacyl-[acyl-carrier-protein] synthase I: LHU95_02540; 3-oxoacyl-[acyl-carrier-protein] synthase II: LHU95_12120, LHU95_12125, fabF.
18) 3-Oxododecanoyl-[acp] <=> (3R)-3-Hydroxydodecanoyl-[acyl-carrier protein]. (3R)-3-Hydroxydodecanoyl-[acyl-carrier protein] + NADP+ <=> 3-Oxododecanoyl-[acp] + NADPH + H+ (R04964, EC 1.1.1.100). Catalysed by 3-oxoacyl-[acyl-carrier protein] reductase: fabG, LHU95_03535, LHU95_05040, LHU95_07140, LHU95_10150, LHU95_10785, LHU95_14695, LHU95_21975.
19) (3R)-3-Hydroxydodecanoyl-[acyl-carrier protein] <=> trans-Dodec-2-enoyl-[acp]. (3R)-3-Hydroxydodecanoyl-[acyl-carrier protein] <=> trans-Dodec-2-enoyl-[acp] + H2O (R04965, EC 4.2.1.59). Catalysed by 3-hydroxyacyl-[acyl-carrier-protein] dehydratase: LHU95_12130, fabZ.
20) trans-Dodec-2-enoyl-[acp] <=> Dodecanoyl-[acyl-carrier protein]. Dodecanoyl-[acyl-carrier protein] + NAD+ <=> trans-Dodec-2-enoyl-[acp] + NADH + H+ (R04724, EC 1.3.1.9). Catalysed by enoyl-[acyl-carrier protein] reductase I: fabI; enoyl-[acyl-carrier protein] reductase II: LHU95_08950. Alternatively: Dodecanoyl-[acyl-carrier protein] + NADP+ <=> trans-Dodec-2-enoyl-[acp] + NADPH + H+ (R04725, EC 1.3.1.10). Catalysed by enoyl-[acyl-carrier protein] reductase I: fabI.
21) Dodecanoyl-[acyl-carrier protein] + Malonyl-[acyl-carrier protein] => 3-Oxotetradecanoyl-[acp]. Dodecanoyl-[acyl-carrier protein] + Malonyl-[acyl-carrier protein] <=> 3-Oxotetradecanoyl-[acp] + CO2 + Acyl-carrier protein (R04726, EC 2.3.1.179, 2.3.1.41). Catalysed by 3-oxoacyl-[acyl-carrier-protein] synthase I: LHU95_02540; 3-oxoacyl-[acyl-carrier-protein] synthase II: LHU95_12120, LHU95_12125, fabF.
22) 3-Oxotetradecanoyl-[acp] <=> (3R)-3-Hydroxytetradecanoyl-[acyl-carrier protein]. (3R)-3-Hydroxytetradecanoyl-[acyl-carrier protein] + NADP+ <=> 3-Oxotetradecanoyl-[acp] + NADPH + H+ (R04566, EC 1.1.1.100). Catalysed by 3-oxoacyl-[acyl-carrier protein] reductase: fabG, LHU95_03535, LHU95_05040, LHU95_07140, LHU95_10150, LHU95_10785, LHU95_14695, LHU95_21975.
23) (3R)-3-Hydroxytetradecanoyl-[acyl-carrier protein] <=> trans-Tetradec-2-enoyl-[acp]. (3R)-3-Hydroxytetradecanoyl-[acyl-carrier protein] <=> trans-Tetradec-2-enoyl-[acp] + H2O (R04568, EC 4.2.1.59). Catalysed by 3-hydroxyacyl-[acyl-carrier-protein] dehydratase: LHU95_12130, fabZ.
24) trans-Tetradec-2-enoyl-[acp] <=> Tetradecanoyl-[acp]. Tetradecanoyl-[acp] + NAD+ <=> trans-Tetradec-2-enoyl-[acp] + NADH + H+ (R04966, EC 1.3.1.9). Catalysed by enoyl-[acyl-carrier protein] reductase I: fabI; enoyl-[acyl-carrier protein] reductase II: LHU95_08950. Alternatively: Tetradecanoyl-[acp] + NADP+ <=> trans-Tetradec-2-enoyl-[acp] + NADPH + H+ (R04967, EC 1.3.1.10). Catalysed by enoyl-[acyl-carrier protein] reductase I: fabI.
25) Tetradecanoyl-[acp] + Malonyl-[acyl-carrier protein] => 3-Oxohexadecanoyl-[acp]. Tetradecanoyl-[acp] + Malonyl-[acyl-carrier protein] <=> 3-Oxohexadecanoyl-[acp] + CO2 + Acyl-carrier protein (R04968, EC 2.3.1.179, 2.3.1.41). Catalysed by 3-oxoacyl-[acyl-carrier-protein] synthase I: LHU95_02540; 3-oxoacyl-[acyl-carrier-protein] synthase II: LHU95_12120, LHU95_12125, fabF.
26) 3-Oxohexadecanoyl-[acp] <=> (3R)-3-Hydroxypalmitoyl-[acyl-carrier protein]. (3R)-3-Hydroxypalmitoyl-[acyl-carrier protein] + NADP+ <=> 3-Oxohexadecanoyl-[acp] + NADPH + H+ (R04543, EC 1.1.1.100). Catalysed by 3-oxoacyl-[acyl-carrier protein] reductase: fabG, LHU95_03535, LHU95_05040, LHU95_07140, LHU95_10150, LHU95_10785, LHU95_14695, LHU95_21975.
27) (3R)-3-Hydroxypalmitoyl-[acyl-carrier protein] <=> trans-Hexadec-2-enoyl-[acp]. (3R)-3-Hydroxypalmitoyl-[acyl-carrier protein] <=> trans-Hexadec-2-enoyl-[acp] + H2O (R04544, EC 4.2.1.59). Catalysed by 3-hydroxyacyl-[acyl-carrier-protein] dehydratase: LHU95_12130, fabZ.
28) trans-Hexadec-2-enoyl-[acp] <=> Hexadecanoyl-[acp]. Hexadecanoyl-[acp] + NAD+ <=> trans-Hexadec-2-enoyl-[acp] + NADH + H+ (R04969, EC 1.3.1.9). Catalysed by enoyl-[acyl-carrier protein] reductase I: fabI; enoyl-[acyl-carrier protein] reductase II: LHU95_08950. Alternatively: Hexadecanoyl-[acp] + NADP+ <=> trans-Hexadec-2-enoyl-[acp] + NADPH + H+ (R04970, EC 1.3.1.10). Catalysed by enoyl-[acyl-carrier protein] reductase I: fabI.

Reaction sequence 2 (genes listed for only part of it):
1) Acetyl-CoA <=> Malonyl-CoA. ATP + Acetyl-CoA + HCO3- <=> ADP + Orthophosphate + Malonyl-CoA (R00742, EC 6.4.1.2). Catalysed by acetyl-CoA carboxylase, biotin carboxylase subunit: accC (LHU95_21950); acetyl-CoA carboxylase carboxyl transferase subunit alpha: LHU95_18300; acetyl-CoA carboxylase carboxyl transferase subunit beta: accD (LHU95_23090); acetyl-CoA carboxylase biotin carboxyl carrier protein: LHU95_16025, accB (LHU95_21955).
2) Malonyl-CoA => Malonyl-[acyl-carrier protein]. Malonyl-CoA + Acyl-carrier protein <=> CoA + Malonyl-[acyl-carrier protein] (R01626, EC 2.3.1.39). Catalysed by [acyl-carrier-protein] S-malonyltransferase: fabD (LHU95_23055).
3) From the substrate of step 1: Acetyl-CoA => Acetyl-[acyl-carrier protein]. Reaction R01624. No gene is listed for this step.
4) Acetyl-[acyl-carrier protein] + Malonyl-[acyl-carrier protein] => Acetoacetyl-[acp]. Reaction R04355 (LHU95_02540, LHU95_12120, LHU95_12125, fabF), as in step 1 of reaction sequence 1.
* Alternative to steps 3-4: Acetyl-CoA + Malonyl-[acyl-carrier protein] => Acetoacetyl-[acp]. Acetyl-CoA + Malonyl-[acyl-carrier protein] <=> Acetoacetyl-[acp] + CoA + CO2 (R10707, EC 2.3.1.180). Catalysed by 3-oxoacyl-[acyl-carrier-protein] synthase III: LHU95_04385.

Further reactions:
* Hexadecanoic acid => Palmitoyl-CoA. ATP + Hexadecanoic acid + CoA <=> AMP + Palmitoyl-CoA + Diphosphate (R01280, EC 6.2.1.3). Catalysed by long-chain-fatty-acid---CoA ligase: LHU95_03450, LHU95_11185.
* Acyl-[acyl-carrier protein] + Malonyl-[acyl-carrier protein] => 3-Oxoacyl-[acyl-carrier protein]. Acyl-[acyl-carrier protein] + Malonyl-[acyl-carrier protein] <=> 3-Oxoacyl-[acyl-carrier protein] + CO2 + Acyl-carrier protein (R02768, EC 2.3.1.179, 2.3.1.41). Catalysed by 3-oxoacyl-[acyl-carrier-protein] synthase I: LHU95_02540; 3-oxoacyl-[acyl-carrier-protein] synthase II: LHU95_12120, LHU95_12125, fabF.
* 3-Oxoacyl-[acyl-carrier protein] <=> (3R)-3-Hydroxyacyl-[acyl-carrier protein]. (3R)-3-Hydroxyacyl-[acyl-carrier protein] + NADP+ <=> 3-Oxoacyl-[acyl-carrier protein] + NADPH + H+ (R02767, EC 1.1.1.100). Catalysed by 3-oxoacyl-[acyl-carrier protein] reductase: fabG, LHU95_03535, LHU95_05040, LHU95_07140, LHU95_10150, LHU95_10785, LHU95_14695, LHU95_21975.
* (3R)-3-Hydroxyacyl-[acyl-carrier protein] <=> trans-2,3-Dehydroacyl-[acyl-carrier protein]. (3R)-3-Hydroxyacyl-[acyl-carrier protein] <=> trans-2,3-Dehydroacyl-[acyl-carrier protein] + H2O (R10208, EC 4.2.1.59). Catalysed by 3-hydroxyacyl-[acyl-carrier-protein] dehydratase: LHU95_12130, fabZ.
* trans-2,3-Dehydroacyl-[acyl-carrier protein] <=> Acyl-[acyl-carrier protein]. Acyl-[acyl-carrier protein] + NAD+ <=> trans-2,3-Dehydroacyl-[acyl-carrier protein] + NADH + H+ (R01403, EC 1.3.1.9). Catalysed by enoyl-[acyl-carrier protein] reductase I: fabI; enoyl-[acyl-carrier protein] reductase II: LHU95_08950.
* trans-2,3-Dehydroacyl-[acyl-carrier protein] <=> Acyl-[acyl-carrier protein]. Acyl-[acyl-carrier protein] + NADP+ <=> trans-2,3-Dehydroacyl-[acyl-carrier protein] + NADPH + H+ (R01404, EC 1.3.1.10). Catalysed by enoyl-[acyl-carrier protein] reductase I: fabI.
* Hexadecanoyl-[acp] + Malonyl-[acyl-carrier protein] => 3-Oxostearoyl-[acp]. Hexadecanoyl-[acp] + Malonyl-[acyl-carrier protein] <=> 3-Oxostearoyl-[acp] + Acyl-carrier protein + CO2 (R07762, EC 2.3.1.179, 2.3.1.41). Catalysed by 3-oxoacyl-[acyl-carrier-protein] synthase I: LHU95_02540; 3-oxoacyl-[acyl-carrier-protein] synthase II: LHU95_12120, LHU95_12125, fabF.
* 3-Oxostearoyl-[acp] <=> (3R)-3-Hydroxyoctadecanoyl-[acyl-carrier protein]. 3-Oxostearoyl-[acp] + NADPH + H+ <=> (3R)-3-Hydroxyoctadecanoyl-[acyl-carrier protein] + NADP+ (R07763, EC 1.1.1.100). Catalysed by 3-oxoacyl-[acyl-carrier protein] reductase: fabG, LHU95_03535, LHU95_05040, LHU95_07140, LHU95_10150, LHU95_10785, LHU95_14695, LHU95_21975.
* (3R)-3-Hydroxyoctadecanoyl-[acyl-carrier protein] <=> (2E)-Octadecenoyl-[acp]. (3R)-3-Hydroxyoctadecanoyl-[acyl-carrier protein] <=> (2E)-Octadecenoyl-[acp] + H2O (R07764, EC 2.3.1.-, 4.2.1.-). Catalysed by 3-hydroxyacyl-[acyl-carrier-protein] dehydratase: LHU95_12130, fabZ.
* (2E)-Octadecenoyl-[acp] <=> Octadecanoyl-[acyl-carrier protein]. (2E)-Octadecenoyl-[acp] + NADH + H+ <=> Octadecanoyl-[acyl-carrier protein] + NAD+ (R07765, EC 1.3.1.9). Catalysed by enoyl-[acyl-carrier protein] reductase I: fabI; enoyl-[acyl-carrier protein] reductase II: LHU95_08950.
* Long-chain fatty acid => Long-chain acyl-CoA. ATP + Long-chain fatty acid + CoA <=> AMP + Diphosphate + Long-chain acyl-CoA (R00390, EC 6.2.1.3). Catalysed by long-chain-fatty-acid---CoA ligase: LHU95_03450, LHU95_11185.

Other genes on the map:
* LHU95_02570: phosphopantetheine-binding protein [K02078]
* LHU95_19450: acyl carrier protein [K02078]

This pathway is Fatty acid biosynthesis - Sediminicoccus rosea.
KEGG pathway srf00061
Class: Metabolism > Lipid metabolism

Modules complete in this genome:
* beta-Oxidation, acyl-CoA synthesis (M00086)
* Fatty acid biosynthesis, initiation (M00082)
* Fatty acid biosynthesis, elongation (M00083)
